IMP biosynthesis via salvage pathway in Xylaria multiplex

Class: Purine metabolism. Proteins placed by automatic annotation (unreviewed entries).

Other members. Genes: GQX73_g482 (A0A7C8N0L0)
